Oxidoreductases: acting on paired donors, with incorporation or reduction of molecular oxygen. The oxygen incorporated need not be derived from O2 (EC 1.14) in the metabolic network bigg_iMM1415 of Mus musculus (Mouse)

- Heme oxygenase 1 (HOXG): heme b + 3 NADPH + 5 H(+) + 3 O2 => 3 NADP(+) + Fe(2+) + biliverdin IXalpha + CO + 3 H2O [cytoplasm]. Genes: Hmox1 or Hmox2. EC 1.14.14.18
- Kynurenine 3 monooxygenase (KYN3OX): NADPH + H(+) + L-kynurenine + O2 => NADP(+) + 3-hydroxy-L-kynurenine + H2O [cytoplasm]. Genes: Kmo. EC 1.14.13.9
- Lathosterol oxidase (LSTO1r): NADPH + H(+) + 5alpha-cholesta-7,24-dien-3beta-ol + O2 => NADP(+) + 7-dehydrodesmosterol + 2 H2O [endoplasmic reticulum]. Genes: Sc5d. EC 1.14.21.6
- Lathosterol oxidase (LSTO2r): NADPH + H(+) + O2 + lathosterol => NADP(+) + 7-dehydrocholesterol + 2 H2O [endoplasmic reticulum]. Genes: Sc5d. EC 1.14.21.6
- Steroid 11-beta-hydroxylase (P45011B11m): 21-hydroxyprogesterone + NADPH + H(+) + O2 => NADP(+) + corticosterone + H2O [mitochondrion]. Genes: Cyp11b1. EC 1.14.15.4
- Steroid 11-beta-hydroxylase (P45011B12m): 11-deoxycortisol + NADPH + H(+) + O2 => NADP(+) + cortisol + H2O [mitochondrion]. Genes: Cyp11b1. EC 1.14.15.4
- Cytochrome P450 17A1 (P45017A1r): NADPH + H(+) + pregnenolone + O2 => NADP(+) + 17alpha-hydroxypregnenolone + H2O [endoplasmic reticulum]. Genes: Cyp17a1. EC 1.14.14.19
- Cytochrome P450 17A1 (P45017A2r): 2 NADPH + 2 H(+) + 2 17alpha-hydroxypregnenolone + O2 => 2 NADP(+) + 2 3beta-hydroxyandrost-5-en-17-one + 2 acetaldehyde + 2 H2O [endoplasmic reticulum]. Genes: Cyp17a1. EC 1.14.99.9
- Cytochrome P450 17A1 (P45017A3r): progesterone + NADPH + H(+) + O2 => 17alpha-hydroxyprogesterone + NADP(+) + H2O [endoplasmic reticulum]. Genes: Cyp17a1. EC 1.14.14.19
- Cytochrome P450 17A1 (P45017A4r): 2 17alpha-hydroxyprogesterone + 2 NADPH + 2 H(+) + O2 => 2 androst-4-ene-3,17-dione + 2 NADP(+) + 2 acetaldehyde + 2 H2O [endoplasmic reticulum]. Genes: Cyp17a1. EC 1.14.99.9
- Cytochrome P450 1B1 (P4501B1r): 17beta-estradiol + NADPH + H(+) + O2 => NADP(+) + 4-hydroxy-17beta-estradiol + H2O [endoplasmic reticulum]. Genes: Cyp1b1. EC 1.14.14.1
- Steroid 21-hydroxylase (P45021A1r): progesterone + NADPH + H(+) + O2 => 21-hydroxyprogesterone + NADP(+) + H2O [endoplasmic reticulum]. Genes: Cyp21a1. EC 1.14.14.1
- Steroid 21-hydroxylase (P45021A2r): 17alpha-hydroxyprogesterone + NADPH + H(+) + O2 => NADP(+) + 11-deoxycortisol + H2O [endoplasmic reticulum]. Genes: Cyp21a1. EC 1.14.13, 1.14.99.10
- 5-beta-cholestane-3-alpha,7-alpha,12-alpha-triol 27-hydroxylase (P45027A13m): NADPH + (25R)-3alpha,7alpha,12alpha-trihydroxy-5beta-cholestan-26-al + O2 => NADP(+) + (25R)-3alpha,7alpha,12alpha-trihydroxy-5beta-cholestan-26-oate + H2O [mitochondrion]. Genes: Cyp27a1. EC 1.14.13.15
- Cytochrome P450 2C8 (P4502C8): NADPH + paclitaxel + H(+) + O2 => 6-hydroxypaclitaxel + NADP(+) + H2O [cytoplasm]. Genes: Cyp2c66. EC 1.14.14.1
- Cytochrome P450 2E1 (P4502E1): NADPH + H(+) + 4-nitrophenol + O2 => NADP(+) + 4-nitrocatechol + H2O [cytoplasm]. Genes: Cyp2e1. EC 1.14.13.n7
- Cytochrome P450 3A5 (P4503A5): NADPH + H(+) + aflatoxin B1 + O2 => NADP(+) + aflatoxin B1 exo-8,9-epoxide + H2O [cytoplasm]. Genes: Cyp3a13. EC 1.14.14.1
- Cytochrome p450 P450 3A7 (P4503A7r): testosterone + NADPH + H(+) + O2 => 6beta,17beta-dihydroxyandrost-4-en-3-one + NADP(+) + H2O [endoplasmic reticulum]. Genes: Cyp3a13. EC 1.14.14.1
- Cytochrome p450 4F12/4F2 (P4504F122r): leukotriene B4 + NADPH + H(+) + O2 => NADP(+) + 20-hydroxy-leukotriene B4 + H2O [endoplasmic reticulum]. Genes: Cyp4f15 or Cyp4f18 or Cyp4f14. EC 1.14.14.94
- Cytochrome P450, family 7, subfamily A, polypeptide 1 (P4507A1r): cholesterol + NADPH + H(+) + O2 => 7alpha-hydroxycholesterol + NADP(+) + H2O [endoplasmic reticulum]. Genes: Cyp7a1. EC 1.14.13.17
- Oxysterol 7alpha-hydroxylase (P4507B11r): NADPH + 25-hydroxycholesterol + H(+) + O2 => NADP(+) + 7alpha,25-dihydroxycholesterol + H2O [endoplasmic reticulum]. Genes: Cyp7b1. EC 1.14.13.100
- Cholesterol monooxygenase (P450SCC1m): cholesterol + NADPH + H(+) + O2 <=> 20-hydroxycholesterol + NADP(+) + H2O [mitochondrion]. EC 1.14.15.6
- Trimethyllysine dioxygenase (TMLYSOX): N(6),N(6),N(6)-trimethyl-L-lysine + 2-oxoglutarate + O2 => CO2 + succinate + (3S)-3-hydroxy-N(6),N(6),N(6)-trimethyl-L-lysine [cytoplasm]. Genes: Tmlhe. EC 1.14.11.8
- Tyrosine:dopa oxidase (dopaquinone producing 2) (TYRDOPO3): 2 L-dopa + O2 => 2 L-dopaquinone + 2 H2O [cytoplasm]. Genes: Tyr. EC 1.14.18.1
- Vitamin D-25-hydroxylase (D2) (VITD2Hm): NADPH + H(+) + vitamin D2 + O2 => NADP(+) + 25-hydroxyvitamin D2 + H2O [mitochondrion]. Genes: Cyp27a1. EC 1.14.14.24
- 24R-Vitamin D-25-hydroxylase (D3) (24_25VITD3Hm): NADPH + calcidiol + H(+) + O2 => secalciferol + NADP(+) + H2O [mitochondrion]. Genes: Cyp24a1. EC 1.14.15.16
- Cytochrome P450 lanosterol 14-alpha-demethylase (LNS14DMr): 3 NADPH + lanosterol + 2 H(+) + 3 O2 => 3 NADP(+) + formate + 4,4-dimethyl-5alpha-cholesta-8,14,24-trien-3beta-ol + 4 H2O [endoplasmic reticulum]. Genes: Cyp51. EC 1.14.13.70
- Cytochrome P450 lanosterol 14 alpha demethylase NADP (LNS14DM): 3 NADPH + lanosterol + 2 H(+) + 3 O2 => 3 NADP(+) + formate + 4,4-dimethyl-5alpha-cholesta-8,14,24-trien-3beta-ol + 4 H2O [cytoplasm]. Genes: Cyp4f17. EC 1.14.13.70
- 5-beta-cholestane-3-alpha,7-alpha,12-alpha-triol 27-hydroxylase (P45027A11m): 5beta-cholestane-3alpha,7alpha,12alpha-triol + NADPH + H(+) + O2 => (25R)-5beta-cholestane-3alpha,7alpha,12alpha,26-tetrol + NADP(+) + H2O [mitochondrion]. Genes: Cyp27a1. EC 1.14.15.15
- 5-beta-cytochrome P450, family 27, subfamily A, polypeptide 1 (P45027A14m): 5beta-cholestane-3alpha,7alpha-diol + NADPH + H(+) + O2 => (25R)-5beta-cholestane-3alpha,7alpha,26-triol + NADP(+) + H2O [mitochondrion]. Genes: Cyp27a1. EC 1.14.15.15
- Cytochrome p450 4F12/4F2 (P4504F121r): (5Z,8Z,11Z,14Z)-eicosatetraenoate + NADPH + H(+) + O2 => NADP(+) + 20-hydroxy-(5Z,8Z,11Z,14Z)-eicosatetraenoate + H2O [endoplasmic reticulum]. Genes: Cyp4f14. EC 1.14.15.3
- Sterol 12-alpha-hydroxylase (P4508B11r): NADPH + H(+) + 7alpha-hydroxycholest-4-en-3-one + O2 => NADP(+) + 7alpha,12alpha-dihydroxycholest-4-en-3-one + H2O [endoplasmic reticulum]. Genes: Cyp8b1. EC 1.14.13.95
- Procollagen-lysine 1, 2-oxoglutarate 5-dioxygenase (PCLYSOX): 2-oxoglutarate + Procollagen L-lysine + O2 => (5R)-5-hydroxy-L-lysine + CO2 + succinate [cytoplasm]. Genes: Plod3 or Plod1 or Plod2. EC 1.14.11.4
- Squalene epoxidase endoplasmic reticular NADP (SQLEr): squalene + NADPH + H(+) + O2 => NADP(+) + (S)-2,3-epoxysqualene + H2O [endoplasmic reticulum]. Genes: Sqle. EC 1.14.14.17
- Vitamin D-25-hydroxylase (D3) (VITD3Hm): calciol + NADPH + H(+) + O2 => NADP(+) + calcidiol + H2O [mitochondrion]. Genes: Cyp27a1. EC 1.14.15.15
- C-4 sterol methyl oxidase (4,4-dimethylzymosterol) (C4STMO1r): 3 NADPH + 2 H(+) + 4,4-dimethyl-5alpha-cholesta-8,24-dien-3beta-ol + 3 O2 => 3 NADP(+) + 4beta-methylzymosterol-4alpha-carboxylate + 4 H2O [endoplasmic reticulum]. Genes: Msmo1. EC 1.14.13.72
- 1-alpha-Vitamin D-25-hydroxylase (D3) (25VITD3Hm): NADPH + calcidiol + H(+) + O2 => NADP(+) + calcitriol + H2O [mitochondrion]. Genes: Cyp27b1. EC 1.14.15.18
- 4-Trimethylammoniobutanoate,2-oxoglutarate:oxygen oxidoreductase (3-hydroxylating) (BBHOX): 2-oxoglutarate + O2 + 4-(trimethylamino)butanoate => (R)-carnitine + CO2 + succinate [cytoplasm]. Genes: Bbox1. EC 1.14.11.1
- Cytochrome p450 P450 3A43 (P4503A43r): testosterone + NADPH + H(+) + O2 => 19-hydroxytestosterone + NADP(+) + H2O [endoplasmic reticulum]. Genes: Cyp3a25. EC 1.14.14.1
- Oxysterol 7alpha-hydroxylase (P4507B12r): 26-hydroxycholesterol + NADPH + H(+) + O2 => (25R)-cholest-5-en-3beta,7alpha,26-triol + NADP(+) + H2O [endoplasmic reticulum]. Genes: Cyp7b1. EC 1.14.13.100, 1.14.13.17, 1.14.13.60
- Phytanoyl-CoA dioxygenase, peroxisomal (PHYHx): phytanoyl-CoA(4-) + 2-oxoglutarate + 4 H(+) + O2 => 2-Hydroxyphytanoyl-CoA + CO2 + succinate [peroxisome]. Genes: Phyh. EC 1.14.11.18
- Cytochrome P450 27 (P45027A1m): cholesterol + NADPH + H(+) + O2 => 26-hydroxycholesterol + NADP(+) + H2O [mitochondrion]. Genes: Cyp27a1. EC 1.14.13.15
- Oxysterol 7-alpha-hydroxylase (P45039A1r): (24S)-hydroxycholesterol + NADPH + H(+) + O2 => (24S)-7alpha-dihydroxycholesterol + NADP(+) + H2O [endoplasmic reticulum]. Genes: Cyp39a1. EC 1.14.13.99
- Cytochrome P450, family 46, subfamily A, polypeptide 1 (P45046A1r): cholesterol + NADPH + H(+) + O2 => (24S)-hydroxycholesterol + NADP(+) + H2O [endoplasmic reticulum]. Genes: Cyp46a1. EC 1.14.13.98
- L-Phenylalanine,tetrahydrobiopterin:oxygen oxidoreductase (4-hydroxylating) (PHETHPTOX2): 5,6,7,8-tetrahydrobiopterin + O2 + L-phenylalanine => L-tyrosine + (4aS,6R)-4a-hydroxy-L-erythro-5,6,7,8-tetrahydrobiopterin [cytoplasm]. Genes: Pah. EC 1.14.16.1
- Tyrosine 3-monooxygenase (TYR3MO2): 5,6,7,8-tetrahydrobiopterin + L-tyrosine + O2 => L-dopa + (4aS,6R)-4a-hydroxy-L-erythro-5,6,7,8-tetrahydrobiopterin [cytoplasm]. Genes: Th. EC 1.14.16.2
- Cytochrome P450 27 (P45027A16m): (25R)-3alpha,7alpha-dihydroxy-5beta-cholestan-26-al + NADPH + H(+) + O2 => 3alpha,7alpha-dihydroxy-5beta-cholestan-26-oic acid + NADP(+) + H2O [mitochondrion]. Genes: Cyp27a1. EC 1.14.13.15
- Retinoic acid hydroxylation (P450) (RAHY): all-trans-retinoate + NADPH + H(+) + O2 => all-trans-4-hydroxyretinoate + NADP(+) + H2O [cytoplasm]. EC 1.14.14.1
- L-Arginine,NADPH:oxygen oxidoreductase (N-(omega)-hydroxyarginine-forming) (NOS1): NADPH + H(+) + O2 + L-arginine => NADP(+) + N(omega)-hydroxy-L-arginine + H2O [cytoplasm]. Genes: 4844 or 4845 or Nos1 or Nos2 or Nos3. EC 1.14.13.39
- Nitric Oxide Synthase (NO forming) (NOS2): 2 N(omega)-hydroxy-L-arginine + NADPH + 2 O2 => 2 nitric oxide + NADP(+) + H(+) + 2 L-citrulline + 2 H2O [cytoplasm]. Genes: 4844 or 4845 or Nos1 or Nos2 or Nos3. EC 1.14.13.39
- L-Proline,2-oxoglutarate:oxygen oxidoreductase (4-hydroxylating) (ER) (PROAKGOX1r): L-proline + 2-oxoglutarate + O2 => trans-4-hydroxy-L-proline + CO2 + succinate [endoplasmic reticulum]. Genes: (P4ha1 and P4hb) or (P4ha2 and P4hb). EC 1.14.11.2
- Tyrosine:dopa oxidase (TYRDOPO): 2 L-tyrosine + O2 => 2 L-dopa [cytoplasm]. Genes: Tyr. EC 1.14.18.1
- Dopamine beta-monooxygenase (DOPABMO): L-ascorbate + H(+) + dopamine + O2 => L-dehydroascorbic acid + (R)-noradrenaline + H2O [cytoplasm]. Genes: Dbh or Moxd1. EC 1.14.17.1
- Hydroxylation of 3-Decaprenyl-4-hydroxybenzoate (NADPH) (3DPHBH2): NADPH + H(+) + 4-hydroxy-3-(all-trans-decaprenyl)benzoate + O2 => NADP(+) + 3,4-dihydroxy-5-(all-trans-decaprenyl)benzoate + H2O [mitochondrion]. EC 1.14.13.-, 1.14.13.M81
- Fatty acid omega-hydroxylase (FAH1): NADPH + H(+) + dodecanoate + O2 => NADP(+) + 12-hydroxydodecanoate + H2O [cytoplasm]. Genes: Cyp4a10. EC 1.14.13.-
- Fatty acid omega-hydroxylase (FAH3): hexadecanoate + NADPH + H(+) + O2 => NADP(+) + 16-hydroxyhexadecanoate + H2O [cytoplasm]. Genes: Cyp4a10. EC 1.14.-.-, 1.14.13.-, 1.14.13.cs
